Pathway: Tyrosine metabolism - Candidatus Rickettsia kotlanii
KEGG pathway rkt00350
Organism: Candidatus Rickettsia kotlanii (Prokaryotes > Bacteria > Alphaproteobacteria > Rickettsia)
The steps and any description are KEGG's general ones. This genome's genes are matched to them by orthology.
Only part of this genome's gene assignments is listed here.
Class: Metabolism > Amino acid metabolism

Reactions
  L-Tyrosine <=> 3-(4-Hydroxyphenyl)pyruvate. L-Tyrosine + 2-Oxoglutarate <=> 3-(4-Hydroxyphenyl)pyruvate + L-Glutamate (R00734, EC 2.6.1.1). Catalysed by aspartate aminotransferase: aatA (FLA4_05290).
  Succinate semialdehyde => Succinate. Succinate semialdehyde + NAD+ + H2O <=> Succinate + NADH + H+ (R00713, EC 1.2.1.16). Catalysed by succinate-semialdehyde dehydrogenase / glutarate-semialdehyde dehydrogenase: FLA4_10100.
  Succinate semialdehyde => Succinate. Succinate semialdehyde + NADP+ + H2O <=> Succinate + NADPH + H+ (R00714, EC 1.2.1.16, 1.2.1.79). Catalysed by succinate-semialdehyde dehydrogenase / glutarate-semialdehyde dehydrogenase: FLA4_10100.
